Malonyl-CoA biosynthesis in Cristinia sonorae

Class: Lipid metabolism. Proteins placed by automatic annotation (unreviewed entries).

Sub-pathway: malonyl-CoA from acetyl-CoA
Step 1 of 1: biotin carboxylase (EC 6.3.4.14); acetyl-CoA carboxylase (EC 6.4.1.2). Genes: BXZ70DRAFT_1051836 (A0A8K0XSF8)
  N(6)-biotinyl-L-lysyl-[protein] + hydrogencarbonate + ATP = N(6)-carboxybiotinyl-L-lysyl-[protein] + ADP + phosphate + H(+) [RHEA:13501]
  hydrogencarbonate + acetyl-CoA + ATP = malonyl-CoA + ADP + phosphate + H(+) [RHEA:11308]
